EMBL GEMs Mesonia phycicola DSM 21425: Alanine and Aspartate Metabolism
Organism: Mesonia phycicola DSM 21425
5 reactions and 6 genes.
The model file names no subsystems; reactions are grouped by the subsystem or pathway that their identifiers have in BiGG, VMH, KEGG or MetaCyc, so a group may be only a fragment of its pathway.

- L-Alanine <=> D-Alanine in the cytosol. Alanine racemase (EC 5.1.1.1), encoded by WP_073149382.1.
- 2-Oxoglutarate + L-Alanine <=> L-Glutamate + Pyruvate in the cytosol. L-alanine transaminase (EC 2.6.1.2), encoded by WP_073151055.1.
- 2-Oxoglutarate + L-Aspartate <=> L-Glutamate + Oxaloacetate in the cytosol. Aspartate transaminase (EC 2.6.1.1), encoded by WP_073147450.1 or WP_073151055.1 or WP_073152802.1.
- L-Asparagine + H2O => L-Aspartate + Ammonium in the cytosol. L-asparaginase (EC 3.5.1.38), encoded by WP_073150645.1.
- L-Aspartate + ATP + L-Glutamine + H2O => AMP + L-Asparagine + L-Glutamate + H+ + Diphosphate in the cytosol. Asparagine synthase (glutamine-hydrolysing) (EC 6.3.5.4), encoded by WP_073150482.1.